Asparagine biosynthesis in Rhodoferax ferrireducens T118 DSM 15236

Genome GCF_000013605.1 (Betaproteobacteria); 1 of 2 orthologous groups present.

- AsnB, Asparagine synthetase B (glutamine-hydrolyzing) (COG0367; EC 6.3.5.4): RFER_RS03335 (WP_011462993.1, 641 aa), RFER_RS03345 (WP_041790096.1, 641 aa), RFER_RS03405 (WP_041791390.1, 557 aa), RFER_RS18515 (WP_011465917.1, 595 aa)
  L-aspartate + L-glutamine + ATP + H2O = L-asparagine + L-glutamate + AMP + diphosphate + H(+)
Not found in this genome: AsnA (COG2502)
